Organism: Glycine max
Source: MapMan bin assignment (PLAZA 5.0)

Heavy metal (9):
Glyma.18G180800 LOC100305854 LOC100306429 LOC100783789 LOC115561816 LOC547496 MET2 MT3 PGMPM19

Arsenic (20):
- LOC100803436 (senescence-associated protein DIN1-like)
- LOC100792251 (thiosulfate sulfurtransferase 18)
- PCS1 (homo-phytochelatin synthase)
- LOC100795004 (ABC transporter C family member 2)
- LOC100808418 (glutathione gamma-glutamylcysteinyltransferase 1)
- LOC100305968 (rhodanese-like domain-containing protein)
- LOC100815122 (thiosulfate sulfurtransferase 18)
- LOC100811691 (ABC transporter C family member 12)
- GSTL2 (glutathione S-transferase L2)
- GSTL1 (glutathione S-transferase)
- LOC100793025 (glutathione S-transferase L3)
- Glyma.19G177001
- LOC100305790 (uncharacterized LOC100305790)
- LOC100782042 (glutathione gamma-glutamylcysteinyltransferase 3)
- GSTL3 (glutathione S-transferase L3)
- LOC100305809 (uncharacterized LOC100305809)
- LOC100801762 (ABC transporter C family member 2)
- Glyma.11G082300
- LOC100775492 (glutathione S-transferase L3-like)
- LOC100794624 (protein HIGH ARSENIC CONTENT 1-like)

MapMan bin: External stimuli response > toxic compounds
Identifier: 26.7
Parent bin: External stimuli response
Child terms with annotated genes: External stimuli response > toxic compounds > heavy metal (9); External stimuli response > toxic compounds > arsenic (20)
